Biotin biosynthesis in Rhizobium grahamii

Class: Cofactor biosynthesis. Proteins placed by automatic annotation (unreviewed entries).

Sub-pathway: biotin from 7,8-diaminononanoate
Step 1 of 2: dethiobiotin synthase (EC 6.3.3.3). Genes: bioD (FZ934_26825, A0A5Q0CHQ9)
  (7R,8S)-7,8-diammoniononanoate + CO2 + ATP = (4R,5S)-dethiobiotin + ADP + phosphate + 3 H(+) [RHEA:15805]
  (7R,8S)-8-amino-7-(carboxyamino)nonanoate + ATP = (4R,5S)-dethiobiotin + ADP + phosphate + H(+) [RHEA:63684]
Step 2 of 2: biotin synthase (EC 2.8.1.6). Genes: bioB (FZ934_26815, A0A5Q0CH74)
  (4R,5S)-dethiobiotin + (sulfur carrier)-SH + 2 reduced [2Fe-2S]-[ferredoxin] + 2 S-adenosyl-L-methionine = (sulfur carrier)-H + biotin + 2 5'-deoxyadenosine + 2 L-methionine + 2 oxidized [2Fe-2S]-[ferredoxin] [RHEA:22060]

Not placed at a step:
Member. Genes: bioZ (FZ934_26835, A0A5Q0CH99)
  malonyl-[ACP] + an acyl-CoA + H(+) = a 3-oxoacyl-[ACP] + CO2 + CoA [RHEA:44448]
  glutaryl-CoA + malonyl-[ACP] + H(+) = 3-oxo-6-carboxyhexanoyl-[ACP] + CO2 + CoA [RHEA:67904]
